One subsystem of EMBL GEMs Alkalibacter saccharofermentans DSM 14828, a genome-scale metabolic model of Alkalibacter saccharofermentans DSM 14828: 4 reactions and 4 genes.
The model file names no subsystems; reactions are grouped by the subsystem or pathway that their identifiers have in BiGG, VMH, KEGG or MetaCyc, so a group may be only a fragment of its pathway.

- AMP + Inorganic triphosphate ⇌ ADP + Diphosphate in the cytosol. Adenylate kinase (Inorganic triphosphate) (EC 2.7.4.3), encoded by WP_073271052.1.
- CMP + H+ + H2O → Ammonium + UMP in the cytosol. CMP deaminase (EC 3.5.4.12), encoded by WP_073270989.1.
- ATP + Ammonium + UTP → ADP + CTP + 2 H+ + Phosphate in the cytosol. CTP synthase  NH3 (EC 6.3.4.2), encoded by WP_073269485.1.
- H+ + H2O + 5-Methylcytosine ⇌ Ammonium + Thymine in the cytosol. 5-Methylcytosine aminohydrolase (EC 3.5.4.1), encoded by WP_073270384.1.

Subsystem: Nucleotide Metabolism